Organism: Zea mays Ki11
Source: MaizeGDB_E2P2_Ki11 E2P2 pathway table (computationally predicted pathway/genome database)

Reaction steps:
1. coenzyme A + propanoate + ATP => propanoyl-CoA + diphosphate + AMP (EC 6.2.1.17)
   enzyme: propionate--CoA ligase, encoded by Zm00030ab200220, Zm00030ab312920
2. propanoyl-CoA + an oxidized electron-transfer flavoprotein + H+ => acryloyl-CoA + a reduced electron-transfer flavoprotein (EC 1.3.8.1)
   no enzyme is linked to this step in the database
3. acryloyl-CoA + H2O <=> 3-hydroxypropanoyl-CoA (EC 4.2.1.116)
   no enzyme is linked to this step in the database
4. 3-hydroxypropanoyl-CoA + H2O => H+ + 3-hydroxypropanoate + coenzyme A (EC 3.1.2.4)
   enzyme: 3-hydroxyisobutyryl-CoA hydrolase, encoded by Zm00030ab022930, Zm00030ab116150, Zm00030ab153340, Zm00030ab320420, Zm00030ab388560, Zm00030ab413130
5. 3-hydroxypropanoate + NAD+ => 3-oxopropanoate + NADH + H+ (EC 1.1.1.59)
   no enzyme is linked to this step in the database
6. 3-oxopropanoate + L-alanine => β-alanine + pyruvate (EC 2.6.1.18)
   no enzyme is linked to this step in the database

Genes (8): Zm00030ab200220, Zm00030ab312920, Zm00030ab022930, Zm00030ab116150, Zm00030ab153340, Zm00030ab320420, Zm00030ab388560, Zm00030ab413130

The pathway described above is: β-alanine biosynthesis II

Identifier: PWY-3941
Synonyms: β-alanine biosynthesis from proprionate
Pathway class: β Alanine Biosynthesis
Evidence in the reference record: curator inference

Summary (from the reference record of this pathway):
General information: The existence of a biosynthetic pathway from propionate leading to the formation of β-alanine has been shown to exist in bacteria and plants [PMID 13905315]. In several plants, the synthesis of β-alanine from propionate has been shown by radiotracer ([14C]-propionate) experiments [PMID 13905315]. The exact intermediate steps of the biosynthesis are uncertain and almost no enzyme information is available for this pathway at the time of this review.
